Protein lipoylation via exogenous pathway in Grifola frondosa

Class: Protein modification. Proteins placed by automatic annotation (unreviewed entries).

Other members. Genes: lplA (A0H81_09659, A0A1C7M4V9)
